LOC105171237 targets
Sesamum indicum, PlantRegMap

Product: transcription factor TGA1
Method: promoter scan with the factor's binding motif, no further support

Genes with the motif in their promoter (212):
LOC105155263, LOC105155687, LOC105155740, LOC105155745, LOC105155888, LOC105156086, LOC105156156, LOC105156737, LOC105156738, LOC105156754, LOC105156947, LOC105157017, LOC105157049, LOC105157143, LOC105157270, LOC105157888, LOC105157934, LOC105158035, LOC105158374, LOC105158406, LOC105158760, LOC105158806, LOC105158836, LOC105158849, LOC105158951,
LOC105159013, LOC105159191, LOC105159296, LOC105159298, LOC105159322, LOC105159541, LOC105159612, LOC105159638, LOC105159920, LOC105160076, LOC105160177, LOC105160460, LOC105160657, LOC105160707, LOC105160774, LOC105160789, LOC105161061, LOC105161127, LOC105161147, LOC105161291, LOC105161428, LOC105161486, LOC105161608, LOC105161666, LOC105161850,
LOC105161866, LOC105161929, LOC105161944, LOC105162050, LOC105162265, LOC105162441, LOC105162471, LOC105162594, LOC105162929, LOC105162975, LOC105163025, LOC105163226, LOC105163310, LOC105163323, LOC105163413, LOC105163418, LOC105163526, LOC105163586, LOC105163643, LOC105163654, LOC105163956, LOC105164089, LOC105164133, LOC105164144, LOC105164650,
LOC105164654, LOC105164783, LOC105164804, LOC105164830, LOC105164831, LOC105164985, LOC105165028, LOC105165033, LOC105165093, LOC105165278, LOC105165297, LOC105165590, LOC105165635, LOC105165681, LOC105165728, LOC105165900, LOC105166269, LOC105166359, LOC105166395, LOC105166456, LOC105166675, LOC105166773, LOC105166883, LOC105167174, LOC105167176,
LOC105167274, LOC105167448, LOC105167456, LOC105167724, LOC105167831, LOC105167866, LOC105167878, LOC105167879, LOC105168016, LOC105168193, LOC105168474, LOC105168489, LOC105168547, LOC105168565, LOC105168640, LOC105168728, LOC105168928, LOC105169056, LOC105169105, LOC105169357, LOC105169409, LOC105169620, LOC105169633, LOC105169647, LOC105169658,
LOC105169743, LOC105169754, LOC105169998, LOC105170147, LOC105170241, LOC105170516, LOC105170589, LOC105170598, LOC105170603, LOC105170651, LOC105170829, LOC105171502, LOC105171666, LOC105171677, LOC105171710, LOC105171749, LOC105171803, LOC105171833, LOC105171840, LOC105171904, LOC105171945, LOC105172268, LOC105172490, LOC105173222, LOC105173279,
LOC105173331, LOC105173360, LOC105173377, LOC105173435, LOC105173465, LOC105174385, LOC105174454, LOC105174557, LOC105174788, LOC105174862, LOC105174871, LOC105175081, LOC105175147, LOC105175348, LOC105175355, LOC105175356, LOC105175561, LOC105175571, LOC105175585, LOC105175616, LOC105175652, LOC105175746, LOC105175854, LOC105175926, LOC105175955,
LOC105176528, LOC105176725, LOC105176793, LOC105176872, LOC105176963, LOC105177090, LOC105177104, LOC105177187, LOC105177590, LOC105177673, LOC105177955, LOC105177968, LOC105178016, LOC105178100, LOC105178214, LOC105178280, LOC105178410, LOC105178789, LOC105179013, LOC105179306, LOC105179314, LOC105179434, LOC105179452, LOC105179459, LOC105179511,
LOC105179637, LOC105179751, LOC105179761, LOC105179777, LOC105179839, LOC105179913, LOC105180082, LOC105180248, TRNAA-UGC, TRNAC-GCA, TRNAL-UAG, TRNAR-CCG
